Galactose metabolism in Companilactobacillus tucceti DSM 20183

Class: Carbohydrate metabolism. Proteins placed by automatic annotation (unreviewed entries).

Member: UDP-glucose 4-epimerase (EC 5.1.3.2). Genes: FC72_GL000198 (A0A0R1JAB0)
  UDP-alpha-D-glucose = UDP-alpha-D-galactose [RHEA:22168]
